MapMan bin: RNA biosynthesis > RNA polymerase I-dependent transcription > CCG-interacting transcriptional regulator (CBP)
Species: Brachypodium distachyon
Database: MapMan bin assignment (PLAZA 5.0)
Identifier: 15.2.4
Parent bin: RNA biosynthesis > RNA polymerase I-dependent transcription

Genes assigned to this bin (1):
- LOC100839950 (CCG-binding protein 1)
